# ABC transporters - Georhizobium profundi
KEGG pathway abaw02010
Organism: Georhizobium profundi (Prokaryotes > Bacteria > Alphaproteobacteria > Georhizobium)
Genes are placed on KEGG's reference pathway by orthology. The organism may not use every step.
Class: Environmental Information Processing > Membrane transport

The ATP-binding cassette (ABC) transporters form one of the largest known protein families, and are widespread in bacteria, archaea, and eukaryotes. They couple ATP hydrolysis to active transport of a wide variety of substrates such as ions, sugars, lipids, sterols, peptides, proteins, and drugs. The structure of a prokaryotic ABC transporter usually consists of three components; typically two integral membrane proteins each having six transmembrane segments, two peripheral proteins that bind and hydrolyze ATP, and a periplasmic (or lipoprotein) substrate-binding protein. Many of the genes for the three components form operons as in fact observed in many bacterial and archaeal genomes. On the other hand, in a typical eukaryotic ABC transporter, the membrane spanning protein and the ATP-binding protein are fused, forming a multi-domain protein with the membrane-spanning domain (MSD) and the nucleotide-binding domain (NBD).

[Interactions and regulation (reference wiring, genes placed by orthology)]
- Key: -> activation, -| inhibition, => induced expression, =| repressed expression, --- binding, -+- dissociation, ..> indirect effect, -/- lost interaction, ... state change.
- Sulfate/Thiosulfate is linked to the complex of cysA + cysW + cysT (relation type not given)
- Orthophosphate is linked to the complex of D5400_05305 [pstB] + pstA + pstC + D5400_05290 [pstS] (relation type not given)
- Tungstate is linked to the complex of D5400_10180 [tupC] + D5400_10185 [tupB] + D5400_10175 [tupA] (relation type not given)
- Nitrate/Nitrite/Cyanate is linked to the complex of D5400_18120 [nrtC] + ntrB + D5400_18110 [nrtA] (relation type not given)
- Orthophosphoric monoester is linked to the complex of phnC + phnE + phnD (relation type not given)
- Capsular polysaccharide is linked to the complex of D5400_06195 [kpsM] + D5400_15775 [kpsT] + D5400_15770 [kpsE]/D5400_15780 [kpsE] (relation type not given)
- Alkanesulfonate is linked to the complex of D5400_16145 [ssuB]/D5400_16190 [ssuB] + D5400_16140 [ssuC]/D5400_16195 [ssuC] + D5400_16150 [ssuA]/D5400_16185 [ssuA] (relation type not given)
- Spermidine/Putrescine is linked to the complex of D5400_06865 [potA]/D5400_06925 [potA]/D5400_16825 [potA] + D5400_06855 [potB]/D5400_06915 [potB]/D5400_16820 [potB] + D5400_06860 [potC]/D5400_06920 [potC]/D5400_16815 [potC] + D5400_06850 [potD]/D5400_06910 [potD]/D5400_16830 [potD] (relation type not given)
- Thiamine is linked to the complex of D5400_04575 [thiQ] + thiP + D5400_04565 [thiB] (relation type not given)
- Fe3+ is linked to the complex of D5400_02365 [afuC]/D5400_03915 [afuC] + D5400_02360 [afuB]/D5400_03920 [afuB] + D5400_02355 [afuA]/D5400_03925 [afuA] (relation type not given)
- Molybdate is linked to the complex of modC + modB + modA (relation type not given)
- L-Amino acid is linked to the complex of D5400_13410 [aapP] + D5400_13415 [aapM] + D5400_13420 [aapQ] + D5400_13425 [aapJ] (relation type not given)
- Lipoprotein is linked to the complex of D5400_14500 [lolD] + D5400_14505 [lolC_E_F] (relation type not given)
- Putrescine is linked to the complex of D5400_06120 [potI] + D5400_06110 [potG] + D5400_06105 [potF] + D5400_06115 [potH] (relation type not given)
- S-Methyl-L-cysteine is linked to the complex of D5400_18295 [yxeO] + D5400_18290 [yxeN] + D5400_18285 [yxeM] (relation type not given)
- Lipopolysaccharide is linked to the complex of lptB + lptG + lptF (relation type not given)
- Heme is linked to the complex of ccmA + ccmB + D5400_03110 [ccmC] (relation type not given)
- Maltose/Maltodextrin is linked to D5400_04295 [malK]/D5400_00525 [msmX] (relation type not given)
- Betaine/Choline/L-Proline is linked to the complex of choV/D5400_10400 [proV] + choW/D5400_10395 [proW] + choX/proX/D5400_09085 [proX] (relation type not given)
- Betaine/Choline/L-Proline is linked to the complex of D5400_08120 [opuA] + D5400_08115 [opuBD]/D5400_08125 [opuBD] + D5400_08110 [opuC] (relation type not given)
- Galactose oligosaccharide/Cyclomaltodextrin/Maltodextrin is linked to D5400_04295 [malK]/D5400_00525 [msmX] (relation type not given)
- L-Valine/L-Leucine/L-Isoleucine is linked to the complex of D5400_06420 [livF] group (D5400_06420 [livF], D5400_10220 [livF], D5400_10380 [livF], D5400_12055 [livF], D5400_18570 [livF], D5400_19700 [livF]) + D5400_06425 [livG] group (D5400_06425 [livG], D5400_10215 [livG], D5400_10385 [livG], D5400_12050 [livG], D5400_18575 [livG], D5400_19705 [livG]) + livM group (livM, D5400_06430 [livM], D5400_10370 [livM], D5400_12045 [livM], D5400_18560 [livM], D5400_19685 [livM]) + D5400_06435 [livH] group (D5400_06435 [livH], D5400_10205 [livH], D5400_10375 [livH], D5400_12040 [livH], D5400_19690 [livH]) + D5400_04000 [livK] group (D5400_04000 [livK], D5400_06440 [livK], D5400_10230 [livK], D5400_10360 [livK], D5400_11245 [livK], D5400_12035 [livK], D5400_18580 [livK], D5400_19695 [livK]) (relation type not given)
- Melibiose/Raffinose/Isomaltotriose is linked to D5400_00525 [msmX] (relation type not given)
- Mannitol/D-Sorbitol is linked to the complex of D5400_04295 [malK]/D5400_00525 [msmX] + D5400_04300 [smoG] + D5400_04320 [smoE] (relation type not given)
- D-Methionine is linked to the complex of D5400_16155 [metN] + D5400_16160 [metI] + D5400_16165 [metQ] (relation type not given)
- Urea is linked to the complex of urtE/D5400_18500 [urtE] + urtD/D5400_18505 [urtD] + urtC/D5400_18510 [urtC] + urtB/D5400_18515 [urtB] + urtA/D5400_03965 [urtA]/D5400_18520 [urtA] (relation type not given)
- Sucrose/Maltose/alpha,alpha-Trehalose is linked to the complex of D5400_06010 [aglE] + ugpC/D5400_00525 [msmX] + D5400_06020 [aglG] + D5400_06015 [aglF] (relation type not given)
- Oligopeptide is linked to the complex of D5400_06305 [oppF] + D5400_06310 [oppC] + oppB + D5400_06320 [oppA] (relation type not given)
- Dipeptide/Heme/5-Aminolevulinate is linked to the complex of D5400_01945 [dppF]/D5400_14760 [dppF] + D5400_01940 [dppD]/D5400_14755 [dppD] + D5400_01935 [dppC]/D5400_14750 [dppC] + D5400_01930 [dppB]/D5400_14745 [dppB] + D5400_01925 [dppA]/D5400_14740 [dppA] (relation type not given)
- alpha,alpha-Trehalose/Maltose is linked to D5400_04295 [malK] (relation type not given)
- Cellobiose is linked to D5400_00525 [msmX] (relation type not given)
- alpha-1,5-L-Arabinobiose/alpha-1,5-L-Arabinotriose/alpha-1,5-L-Arabinotetraose is linked to D5400_00525 [msmX] (relation type not given)
- Chitobiose is linked to D5400_00525 [msmX] (relation type not given)
- Phospholipid is linked to the complex of D5400_10970 [mlaF] + D5400_10965 [mlaE] + D5400_10975 [mlaD] (relation type not given)
- Fe(III)hydroxamate is linked to the complex of D5400_16390 [fhuD] + fhuB + D5400_16395 [fhuC] (relation type not given)
- D-Glucose/D-Mannose is linked to the complex of D5400_00525 [msmX] + D5400_00530 [gtsC] + D5400_00535 [gtsB] + D5400_00540 [gtsA] (relation type not given)
- Adenosine/Inosine/Uridine is linked to the complex of D5400_01880 [bmpA]/D5400_11485 [bmpA] + D5400_01675 [nupC]/D5400_11480 [nupC] + D5400_01665 [nupA]/D5400_11470 [nupA] + D5400_01670 [nupB]/D5400_11475 [nupB] (relation type not given)
- Zinc cation is linked to the complex of D5400_10585 [znuC] + D5400_10590 [znuB] + D5400_06955 [znuA]/D5400_10580 [znuA] (relation type not given)
- Zinc cation/Manganese/Fe2+ is linked to the complex of D5400_18870 [troB] + D5400_18860 [troD] + D5400_18865 [troC] + D5400_18875 [troA] (relation type not given)
- AI-2/D-Ribose/D-Xylose is linked to the complex of D5400_19940 [rbsA] + D5400_19935 [rbsC] + D5400_19930 [rbsB] (relation type not given)
- D-Galactofuranose is linked to the complex of D5400_07085 [ytfQ] + D5400_07080 [ytfR] + yjfF/D5400_07075 [ytfT] (relation type not given)
- Biotin is linked to the complex of D5400_20190 [bioN] + D5400_20195 [bioM] + D5400_17170 [bioY]/D5400_20200 [bioY] (relation type not given)
- D-Fructose is linked to the complex of D5400_05125 [frcA] + D5400_05130 [frcC] + D5400_05135 [frcB] (relation type not given)
- D-Rhamnose is linked to the complex of D5400_18180 [rhaT] + D5400_18195 [rhaQ] + D5400_18190 [rhaP] + D5400_18185 [rhaS] (relation type not given)
- Biotin is linked to the complex of D5400_07500 [ecfT] + D5400_17170 [bioY]/D5400_20200 [bioY] (relation type not given)
- sn-Glycerol 3-phosphate is linked to the complex of D5400_02335 [ugpC] + ugpE + ugpA + ugpB (relation type not given)
- Glycerol is linked to the complex of D5400_07355 [glpS] + D5400_07370 [glpQ] + D5400_07365 [glpP] + D5400_07380 [glpV] + D5400_07360 [glpT] (relation type not given)

[Genes]
- D5400_06425: ABC transporter ATP-binding protein [K01995]
- D5400_10215: ABC transporter ATP-binding protein [K01995]
- D5400_10385: ABC transporter ATP-binding protein [K01995]
- D5400_12050: ABC transporter ATP-binding protein [K01995]
- D5400_18575: ABC transporter ATP-binding protein [K01995]
- D5400_19705: ABC transporter ATP-binding protein [K01995]
- D5400_06420: ABC transporter ATP-binding protein [K01996]
- D5400_10220: ABC transporter ATP-binding protein [K01996]
- D5400_10380: ABC transporter ATP-binding protein [K01996]
- D5400_12055: ABC transporter ATP-binding protein [K01996]
- D5400_18570: ABC transporter ATP-binding protein [K01996]
- D5400_19700: ABC transporter ATP-binding protein [K01996]
- D5400_06435: branched-chain amino acid ABC transporter permease [K01997]
- D5400_10205: branched-chain amino acid ABC transporter permease LivH [K01997]
- D5400_10375: branched-chain amino acid ABC transporter permease [K01997]
- D5400_12040: branched-chain amino acid ABC transporter permease [K01997]
- D5400_19690: branched-chain amino acid ABC transporter permease [K01997]
- D5400_06430: branched-chain amino acid ABC transporter permease [K01998]
- livM (D5400_10210): high-affinity branched-chain amino acid ABC transporter permease LivM [K01998]
- D5400_10370: branched-chain amino acid ABC transporter permease [K01998]
- D5400_12045: branched-chain amino acid ABC transporter permease [K01998]
- D5400_18560: branched-chain amino acid ABC transporter permease [K01998]
- D5400_19685: branched-chain amino acid ABC transporter permease [K01998]
- D5400_04000: amino acid ABC transporter substrate-binding protein [K01999]
- D5400_06440: ABC transporter [K01999]
- D5400_10230: branched-chain amino acid ABC transporter substrate-binding protein [K01999]
- D5400_10360: amino acid ABC transporter substrate-binding protein [K01999]
- D5400_11245: amino acid ABC transporter substrate-binding protein [K01999]
- D5400_12035: ABC transporter substrate-binding protein [K01999]
- D5400_18580: twin-arginine translocation signal domain-containing protein [K01999]
- D5400_19695: ABC transporter substrate-binding protein [K01999]
- choV (D5400_08150): choline ABC transporter ATP-binding protein [K02000; EC 7.6.2.9]
- D5400_10400: glycine betaine/L-proline ABC transporter ATP-binding protein [K02000; EC 7.6.2.9]
- choW (D5400_08155): choline ABC transporter permease subunit [K02001]
- D5400_10395: proline/glycine betaine ABC transporter permease [K02001]
- choX (D5400_08160): choline ABC transporter substrate-binding protein [K02002]
- D5400_09085: ABC transporter substrate-binding protein [K02002]
- proX (D5400_10390): proline/glycine betaine ABC transporter substrate-binding protein ProX [K02002]
- D5400_02365: ABC transporter ATP-binding protein [K02010; EC 7.2.2.7]
- D5400_03915: ABC transporter ATP-binding protein [K02010; EC 7.2.2.7]
- D5400_02360: iron ABC transporter permease [K02011]
- D5400_03920: iron ABC transporter permease [K02011]
- D5400_02355: extracellular solute-binding protein [K02012]
- D5400_03925: iron ABC transporter substrate-binding protein [K02012]
- modC (D5400_09425): molybdenum ABC transporter ATP-binding protein [K02017; EC 7.3.2.5]
- modB (D5400_09420): molybdate ABC transporter permease subunit [K02018]
- modA (D5400_09415): molybdate ABC transporter substrate-binding protein [K02020]
- D5400_05305: phosphate ABC transporter ATP-binding protein [K02036; EC 7.3.2.1]
- pstC (D5400_05295): phosphate ABC transporter permease subunit PstC [K02037]
- pstA (D5400_05300): phosphate ABC transporter permease PstA [K02038]
- D5400_05290: phosphonate ABC transporter substrate-binding protein [K02040]
- phnC (D5400_04335): phosphonate ABC transporter ATP-binding protein [K02041; EC 7.3.2.2]
- phnC (D5400_07155): phosphonate ABC transporter ATP-binding protein [K02041; EC 7.3.2.2]
- phnE (D5400_04340): phosphonate ABC transporter, permease protein PhnE [K02042]
- phnE (D5400_04345): phosphonate ABC transporter, permease protein PhnE [K02042]
- phnE (D5400_07160): phosphonate ABC transporter, permease protein PhnE [K02042]
- phnE (D5400_07165): phosphonate ABC transporter, permease protein PhnE [K02042]
- phnD (D5400_04330): phosphate/phosphite/phosphonate ABC transporter substrate-binding protein [K02044]
- phnD (D5400_07150): phosphonate ABC transporter substrate-binding protein [K02044]
- cysA (D5400_20135): sulfate ABC transporter ATP-binding protein [K02045; EC 7.3.2.3]
- cysT (D5400_20125): sulfate ABC transporter permease subunit CysT [K02046]
- cysW (D5400_20130): sulfate ABC transporter permease subunit CysW [K02047]
- D5400_04575: ATP-binding cassette domain-containing protein [K02062; EC 7.6.2.15]
- thiP (D5400_04570): thiamine/thiamine pyrophosphate ABC transporter, permease protein [K02063]
- D5400_04565: thiamine ABC transporter substrate binding subunit [K02064]
- D5400_10970: ABC transporter ATP-binding protein [K02065]
- D5400_10965: MlaE family lipid ABC transporter permease subunit [K02066]
- D5400_10975: MCE family protein [K02067]
- D5400_16155: methionine ABC transporter ATP-binding protein [K02071]
- D5400_16160: ABC transporter permease [K02072]
- D5400_16165: MetQ/NlpA family ABC transporter substrate-binding protein [K02073]
- ccmA (D5400_03100): heme ABC exporter ATP-binding protein CcmA [K02193; EC 7.6.2.5]
- ccmB (D5400_03105): heme exporter protein CcmB [K02194]
- D5400_03110: heme ABC transporter permease [K02195]
- ccmD (D5400_03115): heme exporter protein CcmD [K02196]
- D5400_17170: biotin transporter BioY [K03523]
- D5400_20200: biotin transporter BioY [K03523]
- D5400_10175: sulfate transporter [K05772]
- D5400_10185: ABC transporter permease subunit [K05773]
- ugpB (D5400_02350): sn-glycerol-3-phosphate ABC transporter substrate-binding protein UgpB [K05813]
- ugpA (D5400_02345): sn-glycerol-3-phosphate ABC transporter permease UgpA [K05814]
- ugpE (D5400_02340): sn-glycerol-3-phosphate ABC transporter permease UgpE [K05815]
- D5400_02335: sn-glycerol-3-phosphate import ATP-binding protein UgpC [K05816; EC 7.6.2.10]
- D5400_08110: ABC transporter substrate-binding protein [K05845]
- D5400_08115: ABC transporter permease [K05846]
- D5400_08125: ABC transporter permease [K05846]
- D5400_08120: ABC transporter ATP-binding protein [K05847; EC 7.6.2.9]
- D5400_10180: ATP-binding cassette domain-containing protein [K06857; EC 7.3.2.6]
- lptB (D5400_00170): LPS export ABC transporter ATP-binding protein [K06861; EC 7.5.2.5]
- lptF (D5400_15230): LPS export ABC transporter permease LptF [K07091]
- D5400_01880: BMP family ABC transporter substrate-binding protein [K07335]
- D5400_11485: BMP family ABC transporter substrate-binding protein [K07335]
- D5400_06195: capsular biosynthesis protein [K09688]
- D5400_15775: ABC transporter ATP-binding protein [K09689; EC 7.6.2.12]
- D5400_14505: lipoprotein-releasing ABC transporter permease subunit [K09808]
- D5400_14500: ABC transporter ATP-binding protein [K09810; EC 7.6.2.-]
- D5400_20960: ABC transporter permease [K09811]
- ftsE (D5400_20955): cell division ATP-binding protein FtsE [K09812]
- D5400_06955: metal-binding protein ZinT [K09815]
- D5400_10580: zinc ABC transporter substrate-binding protein [K09815]
- D5400_10590: hypothetical protein [K09816]
- D5400_10585: metal ABC transporter ATP-binding protein [K09817; EC 7.2.2.20]
- D5400_13425: amino acid ABC transporter substrate-binding protein [K09969]
- D5400_13420: amino acid ABC transporter permease [K09970]
- D5400_13415: amino acid ABC transporter permease [K09971]
- D5400_13410: amino acid ABC transporter ATP-binding protein [K09972; EC 7.4.2.1]
- D5400_15770: capsule biosynthesis protein [K10107]
- D5400_15780: capsule biosynthesis protein [K10107]
- D5400_04295: ABC transporter ATP-binding protein [K10111; EC 7.5.2.-]
- D5400_00525: ABC transporter ATP-binding protein [K10112; EC 7.5.2.-]
- D5400_04320: sugar ABC transporter substrate-binding protein [K10227]
- D5400_04300: carbohydrate ABC transporter permease [K10229]
- D5400_06010: carbohydrate ABC transporter substrate-binding protein [K10232]
- D5400_06015: sugar ABC transporter permease [K10233]
- D5400_06020: carbohydrate ABC transporter permease [K10234]
- ugpC (D5400_06030): sn-glycerol-3-phosphate ABC transporter ATP-binding protein UgpC [K10235]
- D5400_19930: ABC transporter substrate-binding protein [K10439]
- D5400_19935: ABC transporter permease [K10440]
- D5400_19940: sugar ABC transporter ATP-binding protein [K10441; EC 7.5.2.7]
- D5400_07060: sugar ABC transporter substrate-binding protein [K10546]
- D5400_07050: sugar ABC transporter permease [K10547]
- D5400_07055: sugar ABC transporter ATP-binding protein [K10548; EC 7.5.2.-]
- D5400_05135: sugar ABC transporter substrate-binding protein [K10552]
- D5400_05130: ABC transporter permease [K10553]
- D5400_05125: sugar ABC transporter ATP-binding protein [K10554]
- D5400_18185: autoinducer 2 ABC transporter substrate-binding protein [K10559]
- D5400_18190: ABC transporter permease [K10560]
- D5400_18195: ABC transporter permease [K10561]
- D5400_18180: sugar ABC transporter ATP-binding protein [K10562; EC 7.5.2.-]
- D5400_07080: sugar ABC transporter ATP-binding protein [K10820; EC 7.5.2.9]
- D5400_06305: ABC transporter ATP-binding protein [K10823]
- D5400_16395: ABC transporter ATP-binding protein [K10829; EC 7.2.2.16]
- D5400_06850: extracellular solute-binding protein [K11069]
- D5400_06910: extracellular solute-binding protein [K11069]
- D5400_16830: extracellular solute-binding protein [K11069]
- D5400_06860: ABC transporter permease [K11070]
- D5400_06920: ABC transporter permease [K11070]
- D5400_16815: ABC transporter permease [K11070]
- D5400_06855: ABC transporter permease [K11071]
- D5400_06915: ABC transporter permease [K11071]
- D5400_16820: ABC transporter permease [K11071]
- D5400_06865: ABC transporter ATP-binding protein [K11072; EC 7.6.2.11]
- D5400_06925: ABC transporter ATP-binding protein [K11072; EC 7.6.2.11]
- D5400_16825: ABC transporter ATP-binding protein [K11072; EC 7.6.2.11]
- D5400_06105: polyamine ABC transporter substrate-binding protein [K11073]
- D5400_06120: ABC transporter permease subunit [K11074]
- D5400_06115: ABC transporter permease subunit [K11075]
- D5400_06110: ABC transporter ATP-binding protein [K11076; EC 7.6.2.16]
- D5400_01645: ABC transporter ATP-binding protein [K11085; EC 7.5.2.6]
- D5400_18875: manganese transporter [K11707]
- D5400_18865: metal ABC transporter permease [K11708]
- D5400_18860: metal ABC transporter permease [K11709]
- D5400_18870: metal ABC transporter ATP-binding protein [K11710; EC 7.2.2.5]
- lptG (D5400_15235): LPS export ABC transporter permease LptG [K11720]
- D5400_03965: ABC transporter substrate-binding protein [K11959]
- urtA (D5400_10490): urea ABC transporter substrate-binding protein [K11959]
- D5400_18520: urea ABC transporter substrate-binding protein [K11959]
- urtB (D5400_03970): urea ABC transporter permease subunit UrtB [K11960]
- urtB (D5400_10495): urea ABC transporter permease subunit UrtB [K11960]
- D5400_18515: branched-chain amino acid ABC transporter permease [K11960]
- urtC (D5400_03975): urea ABC transporter permease subunit UrtC [K11961]
- urtC (D5400_10500): urea ABC transporter permease subunit UrtC [K11961]
- D5400_18510: ABC transporter permease [K11961]
- urtD (D5400_03980): urea ABC transporter ATP-binding protein UrtD [K11962]
- urtD (D5400_10505): urea ABC transporter ATP-binding protein UrtD [K11962]
- D5400_18505: ABC transporter ATP-binding protein [K11962]
- urtE (D5400_03985): urea ABC transporter ATP-binding subunit UrtE [K11963]
- urtE (D5400_10510): urea ABC transporter ATP-binding subunit UrtE [K11963]
- D5400_18500: ABC transporter ATP-binding protein [K11963]
- D5400_01925: peptide ABC transporter substrate-binding protein [K12368]
- D5400_14740: ABC transporter substrate-binding protein [K12368]
- D5400_01930: ABC transporter permease [K12369]
- D5400_14745: ABC transporter permease subunit [K12369]
- D5400_01935: ABC transporter permease [K12370]
- D5400_14750: ABC transporter permease subunit [K12370]
- D5400_01940: ABC transporter ATP-binding protein [K12371]
- D5400_14755: ABC transporter ATP-binding protein [K12371]
- D5400_01945: ABC transporter ATP-binding protein [K12372]
- D5400_14760: ABC transporter ATP-binding protein [K12372]
- D5400_06575: type I secretion system permease/ATPase [K12536]
- D5400_01405: ABC transporter substrate-binding protein [K13893]
- D5400_01410: ABC transporter substrate-binding protein [K13893]
- yejB (D5400_01415): microcin C ABC transporter permease YejB [K13894]
- D5400_01420: ABC transporter permease [K13895]
- D5400_01435: ABC transporter ATP-binding protein [K13896]
- D5400_16150: hypothetical protein [K15553]
- D5400_16185: ABC transporter substrate-binding protein [K15553]
- D5400_16140: ABC transporter permease [K15554]
- D5400_16195: ABC transporter permease [K15554]
- D5400_16145: ABC transporter ATP-binding protein [K15555; EC 7.6.2.14]
- D5400_16190: ABC transporter ATP-binding protein [K15555; EC 7.6.2.14]
- D5400_18110: nitrate ABC transporter substrate-binding protein [K15576]
- ntrB (D5400_18115): nitrate ABC transporter, permease protein [K15577]
- D5400_18120: ABC transporter ATP-binding protein [K15578; EC 7.3.2.4]
- D5400_06320: peptide ABC transporter substrate-binding protein [K15580]
- oppB (D5400_06315): oligopeptide ABC transporter permease OppB [K15581]
- D5400_06310: ABC transporter permease subunit [K15582]
- D5400_20190: energy-coupling factor transporter transmembrane protein EcfT [K16783]
- D5400_20195: ABC transporter ATP-binding protein [K16784; EC 7.6.2.-]
- D5400_07500: energy-coupling factor transporter transmembrane protein EcfT [K16785]
- D5400_18285: amino acid ABC transporter substrate-binding protein [K16961]
- D5400_18290: amino acid ABC transporter permease [K16962]
- D5400_18295: amino acid ABC transporter ATP-binding protein [K16963]
- D5400_00540: carbohydrate ABC transporter substrate-binding protein [K17315]
- D5400_00535: sugar ABC transporter permease [K17316]
- D5400_00530: carbohydrate ABC transporter permease [K17317]
- D5400_07380: carbohydrate ABC transporter substrate-binding protein [K17321]
- D5400_07365: sugar ABC transporter permease [K17322]
- D5400_07370: carbohydrate ABC transporter permease [K17323]
- D5400_07355: ABC transporter ATP-binding protein [K17324]
- D5400_07360: ABC transporter ATP-binding protein [K17325]
- D5400_07625: ABC transporter ATP-binding protein [K18893]
- D5400_07630: ABC transporter ATP-binding protein [K18893]
- D5400_20120: sulfate ABC transporter substrate-binding protein [K23163]
- D5400_16390: iron-siderophore ABC transporter substrate-binding protein [K23227]
- fhuB (D5400_16385): Fe(3+)-hydroxamate ABC transporter permease FhuB [K23228]
- D5400_07085: ABC transporter substrate-binding protein [K23508]
- yjfF (D5400_07070): sugar ABC transporter permease YjfF [K23509]
- D5400_07075: ABC transporter permease [K23509]
- D5400_01670: ABC transporter permease [K23535]
- D5400_11475: ABC transporter permease [K23535]
- D5400_01675: ABC transporter permease [K23536]
- D5400_11480: ABC transporter permease [K23536]
- D5400_01665: ABC transporter ATP-binding protein [K23537]
- D5400_11470: ABC transporter ATP-binding protein [K23537]
- D5400_15390: ABC transporter ATP-binding protein/permease [K24821]
